Pathway: O-Antigen nucleotide sugar biosynthesis - Bordetella pseudohinzii
KEGG pathway bpdz00541
Organism: Bordetella pseudohinzii (Prokaryotes > Bacteria > Betaproteobacteria > Bordetella)
Projected from a reference pathway through KEGG orthologs, so not all of it need apply to this organism.
Class: Metabolism > Glycan biosynthesis and metabolism

## UDP-ManNAc3NAcA biosynthesis, UDP-GlcNAc => UDP-ManNAc3NAcA (module M01035, complete in this genome)
(1) UDP-N-acetyl-alpha-D-glucosamine => UDP-N-acetyl-2-amino-2-deoxy-D-glucuronate. UDP-N-acetyl-alpha-D-glucosamine + 2 NAD+ + H2O <=> UDP-N-acetyl-2-amino-2-deoxy-D-glucuronate + 2 NADH + 2 H+ (R00421, EC 1.1.1.136). Catalysed by UDP-N-acetyl-D-glucosamine/UDP-N-acetyl-D-galactosamine dehydrogenase: BBN53_18190, BBN53_10490.
(2) UDP-N-acetyl-2-amino-2-deoxy-D-glucuronate => UDP-2-acetamido-2-deoxy-alpha-D-ribo-hex-3-uluronate. UDP-N-acetyl-2-amino-2-deoxy-D-glucuronate + NAD+ <=> UDP-2-acetamido-2-deoxy-alpha-D-ribo-hex-3-uluronate + NADH + H+ (R10140, EC 1.1.1.335). Catalysed by UDP-N-acetyl-2-amino-2-deoxyglucuronate dehydrogenase: BBN53_20140.
(3) UDP-2-acetamido-2-deoxy-alpha-D-ribo-hex-3-uluronate => UDP-2-acetamido-3-amino-2,3-dideoxy-alpha-D-glucuronate. UDP-2-acetamido-2-deoxy-alpha-D-ribo-hex-3-uluronate + L-Glutamate <=> UDP-2-acetamido-3-amino-2,3-dideoxy-alpha-D-glucuronate + 2-Oxoglutarate (R10141, EC 2.6.1.98). Catalysed by UDP-2-acetamido-2-deoxy-ribo-hexuluronate aminotransferase: BBN53_20150.
(4) UDP-2-acetamido-3-amino-2,3-dideoxy-alpha-D-glucuronate => UDP-2,3-diacetamido-2,3-dideoxy-alpha-D-glucuronate. Acetyl-CoA + UDP-2-acetamido-3-amino-2,3-dideoxy-alpha-D-glucuronate <=> CoA + UDP-2,3-diacetamido-2,3-dideoxy-alpha-D-glucuronate (R10100, EC 2.3.1.201). Catalysed by UDP-2-acetamido-3-amino-2,3-dideoxy-glucuronate N-acetyltransferase: BBN53_20145.
(5) UDP-2,3-diacetamido-2,3-dideoxy-alpha-D-glucuronate <=> UDP-2,3-diacetamido-2,3-dideoxy-alpha-D-mannuronate (R09600, EC 5.1.3.23). Catalysed by UDP-GlcNAc3NAcA epimerase: BBN53_20155.

## dTDP-L-Rha biosynthesis, Glc-1P => dTDP-L-Rha (module M00793, complete in this genome)
(1) D-Glucose 1-phosphate => dTDP-glucose. dTTP + D-Glucose 1-phosphate <=> Diphosphate + dTDP-glucose (R02328, EC 2.7.7.24). Catalysed by glucose-1-phosphate thymidylyltransferase: BBN53_19970.
(2) dTDP-glucose => dTDP-4-oxo-6-deoxy-D-glucose. dTDP-glucose <=> dTDP-4-oxo-6-deoxy-D-glucose + H2O (R06513, EC 4.2.1.46). Catalysed by dTDP-glucose 4,6-dehydratase: BBN53_19980.
(3) dTDP-4-oxo-6-deoxy-D-glucose <=> dTDP-4-dehydro-beta-L-rhamnose (R06514, EC 5.1.3.13). Catalysed by dTDP-4-dehydrorhamnose 3,5-epimerase: BBN53_19965.
(4) dTDP-4-dehydro-beta-L-rhamnose => dTDP-L-rhamnose. dTDP-L-rhamnose + NADP+ <=> dTDP-4-dehydro-beta-L-rhamnose + NADPH + H+ (R02777, EC 1.1.1.133). Catalysed by dTDP-4-dehydrorhamnose reductase: BBN53_19975.

## UDP-GalNAcA biosynthesis, UDP-GlcNAc => UDP-GalNAcA (module M01036, complete in this genome)
(1) UDP-N-acetyl-alpha-D-glucosamine => UDP-N-acetyl-2-amino-2-deoxy-D-glucuronate. Reaction R00421 (BBN53_18190, BBN53_10490), as in step 1 of module M01035.
(2) UDP-N-acetyl-2-amino-2-deoxy-D-glucuronate <=> UDP-N-acetyl-D-galactosaminuronic acid (R08706, EC 5.1.3.45). Catalysed by UDP-N-acetylglucosamine/UDP-N-acetyl-alpha-D-glucosaminouronate 4-epimerase: BBN53_18185.
(3) From the substrate of step 1: UDP-N-acetyl-alpha-D-glucosamine <=> UDP-N-acetyl-D-galactosamine (R00418, EC 5.1.3.7). Catalysed by UDP-N-acetylglucosamine/UDP-N-acetyl-alpha-D-glucosaminouronate 4-epimerase: BBN53_18185.
(4) UDP-N-acetyl-D-galactosamine => UDP-N-acetyl-D-galactosaminuronic acid. UDP-N-acetyl-D-galactosamine + 2 NAD+ + H2O <=> UDP-N-acetyl-D-galactosaminuronic acid + 2 NADH + 2 H+ (R06894, EC 1.1.1.-). Catalysed by UDP-N-acetyl-D-glucosamine/UDP-N-acetyl-D-galactosamine dehydrogenase: BBN53_18190, BBN53_10490.

## UDP-ManNAcA biosynthesis, UDP-GlcNAc => UDP-ManNAcA (module M01014, complete in this genome)
(1) UDP-N-acetyl-alpha-D-glucosamine <=> UDP-N-acetyl-D-mannosamine (R00420, EC 5.1.3.14). Catalysed by UDP-N-acetylglucosamine 2-epimerase (non-hydrolysing): BBN53_03535.
(2) UDP-N-acetyl-D-mannosamine => UDP-N-acetyl-D-mannosaminouronate. UDP-N-acetyl-D-mannosamine + 2 NAD+ + H2O <=> UDP-N-acetyl-D-mannosaminouronate + 2 NADH + 2 H+ (R03317, EC 1.1.1.336). Catalysed by UDP-N-acetyl-D-mannosaminuronic acid dehydrogenase: BBN53_03540.

## Further reactions
UDP-N-acetyl-alpha-D-glucosamine => UDP-2-acetamido-4-dehydro-2,6-dideoxyglucose. UDP-N-acetyl-alpha-D-glucosamine <=> UDP-2-acetamido-4-dehydro-2,6-dideoxyglucose + H2O (R10266, EC 4.2.1.135). Catalysed by UDP-N-acetylglucosamine 4,6-dehydratase: BBN53_20185.
UDP-glucose => UDP-glucuronate. UDP-glucose + H2O + 2 NAD+ <=> UDP-glucuronate + 2 NADH + 2 H+ (R00286, EC 1.1.1.22). Catalysed by UDPglucose 6-dehydrogenase: BBN53_00870.
CDP-4-dehydro-6-deoxy-D-glucose => CDP-4-dehydro-3,6-dideoxy-D-glucose. CDP-4-dehydro-3,6-dideoxy-D-glucose + NAD+ + H2O <=> CDP-4-dehydro-6-deoxy-D-glucose + NADH + H+ (R03391, EC 1.17.1.1). Catalysed by CDP-4-dehydro-6-deoxyglucose reductase, E3: BBN53_05250.
CDP-4-dehydro-6-deoxy-D-glucose => CDP-4-dehydro-3,6-dideoxy-D-glucose. CDP-4-dehydro-3,6-dideoxy-D-glucose + NADP+ + H2O <=> CDP-4-dehydro-6-deoxy-D-glucose + NADPH + H+ (R03392, EC 1.17.1.1). Catalysed by CDP-4-dehydro-6-deoxyglucose reductase, E3: BBN53_05250.
GDP-4-dehydro-6-deoxy-D-mannose => GDP-4-amino-4,6-dideoxy-alpha-D-mannose. GDP-4-amino-4,6-dideoxy-alpha-D-mannose + 2-Oxoglutarate <=> GDP-4-dehydro-6-deoxy-D-mannose + L-Glutamate (R10460, EC 2.6.1.102). Catalysed by perosamine synthetase: BBN53_20285.
D-Mannose 1-phosphate <=> GDP-mannose. GTP + D-Mannose 1-phosphate <=> Diphosphate + GDP-mannose (R00885, EC 2.7.7.13). Catalysed by mannose-1-phosphate guanylyltransferase / mannose-6-phosphate isomerase: BBN53_13350.
D-Glucose 1-phosphate <=> UDP-glucose. UTP + D-Glucose 1-phosphate <=> Diphosphate + UDP-glucose (R00289, EC 2.7.7.9). Catalysed by UTP--glucose-1-phosphate uridylyltransferase: BBN53_16985.
N-Acetyl-alpha-D-glucosamine 1-phosphate => UDP-N-acetyl-alpha-D-glucosamine. UTP + N-Acetyl-alpha-D-glucosamine 1-phosphate <=> Diphosphate + UDP-N-acetyl-alpha-D-glucosamine (R00416, EC 2.7.7.23). Catalysed by bifunctional UDP-N-acetylglucosamine pyrophosphorylase / glucosamine-1-phosphate N-acetyltransferase: BBN53_00860.

## Other genes on the map
BBN53_20290: NAD-dependent dehydratase [K01784; EC 5.1.3.2]
BBN53_20210: nucleotide sugar epimerase [K01784; EC 5.1.3.2]
BBN53_20215: nucleotide sugar epimerase [K01784; EC 5.1.3.2]

## Modules complete in this genome
CMP-KDO biosynthesis, ribulose-5P => CMP-KDO (M00063)
ADP-LDmanHep biosynthesis, sedoheptulose-7P => ADP-LDmanHep (M00064)
dTDP-L-Rha biosynthesis, Glc-1P => dTDP-L-Rha (M00793)
UDP-GalNAcA biosynthesis, UDP-GlcNAc => UDP-GalNAcA (M01036)
UDP-ManNAc3NAcA biosynthesis, UDP-GlcNAc => UDP-ManNAc3NAcA (M01035)
UDP-ManNAcA biosynthesis, UDP-GlcNAc => UDP-ManNAcA (M01014)
